EMBL GEMs Allofustis seminis DSM 15817: Pyrimidine metabolism
Organism: Allofustis seminis DSM 15817
4 reactions and 3 genes.
The model file names no subsystems; reactions are grouped by the subsystem or pathway that their identifiers have in BiGG, VMH, KEGG or MetaCyc, so a group may be only a fragment of its pathway.

- DCMP + H+ + H2O <=> DUMP + Ammonium in the cytosol. DCMP deaminase (EC 3.5.4.12), encoded by WP_018658896.1.
- Cytosine + Alpha-D-Ribose 1-phosphate => Cytidine + Phosphate in the cytosol. Pyrimidine-nucleoside phosphorylase (cytosine) (EC 2.4.2.2), encoded by WP_018658946.1.
- Cytidine + ITP => CMP + H+ + IDP in the cytosol. ITP:cytidine 5'-phosphotransferase (EC 2.7.1.48), encoded by WP_026314357.1.
- ITP + Uridine => H+ + IDP + UMP in the cytosol. Uridine kinase (ITP:Uridine) (EC 2.7.1.48), encoded by WP_026314357.1.